Organism: Homo sapiens
Evidence: text mining, prediction, high-throughput screens or automatic expansion of pathway diagrams; not curated as such by hand

Text-mined or predicted regulation:
Transcription factors without a cited paper, each regulates transcription of [this gene product]: ATF7, ESR2, GFI1B, HOXB7, NEUROD1, NFYA, NFYB, PBX2, SREBF1, SREBF2, ZKSCAN1 [ReMap, DoRothEA confidence D]; CEBPB, MYB [RegNetwork, TRED, DoRothEA confidence D]; CTCF, E2F1, EGR1, ESR1, ETS1, FOS, FOXA1, GATA3, SOX2, TFAP2C, ZNF263 [PAZAR, DoRothEA confidence D]; GATA2 [ARACNe-GTEx, ENCODE-proximal, PAZAR, DoRothEA confidence D]; REST [ENCODE-proximal, HOCOMOCO, ReMap, DoRothEA confidence C]

Target: SH2D3C
Identifier: Q8N5H7
Protein name: SH2 domain-containing protein 3C